Organism: Thorsellia anophelis DSM 18579. Proteins placed by automatic annotation (unreviewed entries).

Member: aconitate hydratase (EC 4.2.1.3); 2-methylisocitrate dehydratase (EC 4.2.1.99). Genes: SAMN02583745_00768 (A0A1I0A1D5)
  citrate = D-threo-isocitrate [RHEA:10336]
  (2S,3R)-3-hydroxybutane-1,2,3-tricarboxylate = 2-methyl-cis-aconitate + H2O [RHEA:17941]

Pathway: propanoate degradation (organic acid metabolism) in Thorsellia anophelis DSM 18579.
